# One carbon pool by folate - Thermosediminibacter oceani
KEGG pathway toc00670
Organism: Thermosediminibacter oceani (Prokaryotes > Bacteria > Clostridia > Thermosediminibacter)
Genes are placed on KEGG's reference pathway by orthology. The organism may not use every step.
Class: Metabolism > Metabolism of cofactors and vitamins

C1-unit interconversion, prokaryotes (module M00140, complete in this genome):
Step 1: Tetrahydrofolate <=> 5,10-Methylenetetrahydrofolate. 5,10-Methylenetetrahydrofolate + Glycine + H2O <=> Tetrahydrofolate + L-Serine (R00945, EC 2.1.2.1). Catalysed by glycine hydroxymethyltransferase: Toce_2065.
Step 2: 5,10-Methylenetetrahydrofolate <=> 5,10-Methenyltetrahydrofolate. 5,10-Methylenetetrahydrofolate + NADP+ <=> 5,10-Methenyltetrahydrofolate + NADPH (R01220, EC 1.5.1.5). Catalysed by methylenetetrahydrofolate dehydrogenase (NADP+) / methenyltetrahydrofolate cyclohydrolase: 5 (Toce_0805).
Step 3: 5,10-Methenyltetrahydrofolate <=> 10-Formyltetrahydrofolate. 5,10-Methenyltetrahydrofolate + H2O <=> 10-Formyltetrahydrofolate + H+ (R01655, EC 3.5.4.9). Catalysed by methylenetetrahydrofolate dehydrogenase (NADP+) / methenyltetrahydrofolate cyclohydrolase: 5; methenyltetrahydrofolate cyclohydrolase: Toce_1472, Toce_0804.
Step 4: 10-Formyltetrahydrofolate <=> Tetrahydrofolate. Tetrahydrofolate + Formate + ATP <=> ADP + Orthophosphate + 10-Formyltetrahydrofolate (R00943, EC 6.3.4.3). Catalysed by formate--tetrahydrofolate ligase: Toce_0802.

Further reactions:
  5-Methyltetrahydrofolate <=> Tetrahydrofolate. 5-Methyltetrahydrofolate + L-Homocysteine <=> Tetrahydrofolate + L-Methionine (R00946, EC 2.1.1.13). Catalysed by 5-methyltetrahydrofolate--homocysteine methyltransferase: Toce_1078.
  5,10-Methylenetetrahydrofolate <=> Tetrahydrofolate. 5,10-Methylenetetrahydrofolate + dUMP + NADPH + H+ <=> Tetrahydrofolate + dTMP + NADP+ (R06613, EC 2.1.1.148). Catalysed by thymidylate synthase (FAD): Toce_2112.
  5,10-Methylenetetrahydrofolate => 5-Methyltetrahydrofolate. 5-Methyltetrahydrofolate + NAD+ <=> 5,10-Methylenetetrahydrofolate + NADH + H+ (R07168, EC 1.5.1.54). Catalysed by methylenetetrahydrofolate reductase (NADH): Toce_1081, Toce_0807.
  Folinic acid => 5,10-Methenyltetrahydrofolate. ATP + Folinic acid + H+ <=> ADP + Orthophosphate + 5,10-Methenyltetrahydrofolate (R02301, EC 6.3.3.2). Catalysed by glutamate formiminotransferase / 5-formyltetrahydrofolate cyclo-ligase: Toce_1474; 5-formyltetrahydrofolate cyclo-ligase: Toce_0352.
  5-Formiminotetrahydrofolate <=> Tetrahydrofolate. 5-Formiminotetrahydrofolate + L-Glutamate <=> Tetrahydrofolate + N-Formimino-L-glutamate (R02287, EC 2.1.2.5). Catalysed by glutamate formiminotransferase / 5-formyltetrahydrofolate cyclo-ligase: Toce_1474.
  5,10-Methenyltetrahydrofolate => Tetrahydrofolate. 5'-Phosphoribosylglycinamide + 5,10-Methenyltetrahydrofolate + H2O <=> 5'-Phosphoribosyl-N-formylglycinamide + Tetrahydrofolate (R04326, EC 2.1.2.2). Catalysed by phosphoribosylglycinamide formyltransferase 1: Toce_1499.
  Folinic acid => Tetrahydrofolate. Folinic acid + L-Glutamate <=> Tetrahydrofolate + N-Formyl-L-glutamate (R03189, EC 2.1.2.5). Catalysed by glutamate formiminotransferase / 5-formyltetrahydrofolate cyclo-ligase: Toce_1474.
  10-Formyltetrahydrofolate => Tetrahydrofolate. L-Methionyl-tRNA + 10-Formyltetrahydrofolate <=> Tetrahydrofolate + N-Formylmethionyl-tRNA (R03940, EC 2.1.2.9). Catalysed by methionyl-tRNA formyltransferase: Toce_1027.
  10-Formyltetrahydrofolate <=> Tetrahydrofolate. 10-Formyltetrahydrofolate + 5'-Phosphoribosylglycinamide <=> Tetrahydrofolate + 5'-Phosphoribosyl-N-formylglycinamide (R04325, EC 2.1.2.2). Catalysed by phosphoribosylglycinamide formyltransferase 1: Toce_1499.
  10-Formyltetrahydrofolate <=> Tetrahydrofolate. 10-Formyltetrahydrofolate + 1-(5'-Phosphoribosyl)-5-amino-4-imidazolecarboxamide <=> Tetrahydrofolate + 1-(5'-Phosphoribosyl)-5-formamido-4-imidazolecarboxamide (R04560, EC 2.1.2.3). Catalysed by phosphoribosylaminoimidazolecarboxamide formyltransferase / IMP cyclohydrolase: IMP cyclohydrolase (Toce_1498).

Modules complete in this genome:
  C1-unit interconversion, prokaryotes (M00140)
